Pentose and glucuronate interconversion in Trueperella pecoris

Class: Carbohydrate metabolism. Proteins placed by automatic annotation (unreviewed entries).

Member: glucuronate isomerase (EC 5.3.1.12). Genes: uxaC (INS88_00575, A0A7M1QUU7)
  D-glucuronate = D-fructuronate [RHEA:13049]
Member: mannonate dehydratase (EC 4.2.1.8). Genes: uxuA (INS88_00330, A0A7M1QUA4)
  D-mannonate = 2-dehydro-3-deoxy-D-gluconate + H2O [RHEA:20097]
